beta-Alanine metabolism - Hoeflea sp. IMCC20628
KEGG pathway hoe00410
Organism: Hoeflea sp. IMCC20628 (Prokaryotes > Bacteria > Alphaproteobacteria > Hoeflea)
Projected from a reference pathway through KEGG orthologs, so not all of it need apply to this organism.
Class: Metabolism > Metabolism of other amino acids

[Pyrimidine degradation, uracil => beta-alanine, thymine => 3-aminoisobutanoate (module M00046, complete in this genome)]
Step 1: Uracil <=> 5,6-Dihydrouracil. 5,6-Dihydrouracil + NAD+ <=> Uracil + NADH + H+ (R00977, EC 1.3.1.1). Catalysed by dihydropyrimidine dehydrogenase (NAD+) subunit PreT: IMCC20628_00590; dihydropyrimidine dehydrogenase (NAD+) subunit PreA: IMCC20628_00589.
Step 2: 5,6-Dihydrouracil <=> 3-Ureidopropionate. 5,6-Dihydrouracil + H2O <=> 3-Ureidopropionate (R02269, EC 3.5.2.2). Catalysed by dihydropyrimidinase: IMCC20628_00575.
Step 3: 3-Ureidopropionate <=> beta-Alanine. 3-Ureidopropionate + H2O <=> beta-Alanine + CO2 + Ammonia (R00905, EC 3.5.1.6). Catalysed by beta-ureidopropionase / N-carbamoyl-L-amino-acid hydrolase: IMCC20628_00577.
Step 4: New starting compound: Thymine => (R)-5,6-Dihydrothymine. (R)-5,6-Dihydrothymine + NAD+ <=> Thymine + NADH + H+ (R11026, EC 1.3.1.1). Catalysed by dihydropyrimidine dehydrogenase (NAD+) subunit PreT: IMCC20628_00590; dihydropyrimidine dehydrogenase (NAD+) subunit PreA: IMCC20628_00589.
Step 5: (R)-5,6-Dihydrothymine => (R)-3-Ureidoisobutyrate. (R)-5,6-Dihydrothymine + H2O <=> (R)-3-Ureidoisobutyrate (R03055, EC 3.5.2.2). Catalysed by dihydropyrimidinase: IMCC20628_00575.
Step 6: (R)-3-Ureidoisobutyrate => (R)-3-Amino-2-methylpropanoate. (R)-3-Ureidoisobutyrate + H2O <=> (R)-3-Amino-2-methylpropanoate + CO2 + Ammonia (R04666, EC 3.5.1.6). Catalysed by beta-ureidopropionase / N-carbamoyl-L-amino-acid hydrolase: IMCC20628_00577.

[Further reactions]
* Propenoyl-CoA <=> 3-Hydroxypropionyl-CoA. 3-Hydroxypropionyl-CoA <=> Propenoyl-CoA + H2O (R03045, EC 4.2.1.17). Catalysed by enoyl-CoA hydratase: IMCC20628_00129, IMCC20628_03879; 3-hydroxyacyl-CoA dehydrogenase / enoyl-CoA hydratase / 3-hydroxybutyryl-CoA epimerase: IMCC20628_03632.
* 3-Oxopropanoate => Acetyl-CoA. 3-Oxopropanoate + CoA + NAD+ <=> Acetyl-CoA + CO2 + NADH + H+ (R00705, EC 1.2.1.18, 1.2.1.27). Catalysed by malonate-semialdehyde dehydrogenase (acetylating) / methylmalonate-semialdehyde dehydrogenase: IMCC20628_00579, IMCC20628_01943.
* 3-Oxopropanoate => Acetyl-CoA. 3-Oxopropanoate + CoA + NADP+ <=> Acetyl-CoA + CO2 + NADPH + H+ (R00706, EC 1.2.1.18). Catalysed by malonate-semialdehyde dehydrogenase (acetylating) / methylmalonate-semialdehyde dehydrogenase: IMCC20628_00579, IMCC20628_01943.
* 3-Oxopropanoate <=> beta-Alanine. L-Alanine + 3-Oxopropanoate <=> Pyruvate + beta-Alanine (R00907, EC 2.6.1.18). Catalysed by beta-alanine--pyruvate transaminase: IMCC20628_00580.
* beta-Alanine <=> 3-Oxopropanoate. beta-Alanine + 2-Oxoglutarate <=> 3-Oxopropanoate + L-Glutamate (R00908, EC 2.6.1.19). Catalysed by 4-aminobutyrate aminotransferase: IMCC20628_02933.
* Malonyl-CoA => Acetyl-CoA. Malonyl-CoA <=> Acetyl-CoA + CO2 (R00233, EC 4.1.1.9). Catalysed by malonyl-CoA decarboxylase: IMCC20628_00180, IMCC20628_03739.
* 3-Aminopropanal => beta-Alanine. 3-Aminopropanal + NAD+ + H2O <=> beta-Alanine + NADH + H+ (R00904, EC 1.2.1.3). Catalysed by aldehyde dehydrogenase (NAD+): IMCC20628_00542, IMCC20628_01534, IMCC20628_04057, IMCC20628_04098, IMCC20628_04136, IMCC20628_04745.
* 4-Aminobutyraldehyde => 4-Aminobutanoate. 4-Aminobutyraldehyde + NAD+ + H2O <=> 4-Aminobutanoate + NADH + H+ (R02549, EC 1.2.1.19, 1.2.1.3). Catalysed by aldehyde dehydrogenase (NAD+): IMCC20628_00542, IMCC20628_01534, IMCC20628_04057, IMCC20628_04098, IMCC20628_04136, IMCC20628_04745; aminobutyraldehyde dehydrogenase: IMCC20628_02982.

[Modules complete in this genome]
* Pyrimidine degradation, uracil => beta-alanine, thymine => 3-aminoisobutanoate (M00046)
